A KEGG organism pathway
Organism: Lepidochelys kempii (Atlantic ridley) (Eukaryotes > Animals > Reptiles > Testudines)
Derived from the reference map by orthology, which does not show that the pathway is active here.
Only part of this genome's gene assignments is listed here.

## Reaction sequence 1 (genes listed for only part of it)
Step 1: (GlcNAc)3 (Man)5 (Asn)1 => (GlcNAc)3 (Man)3 (Asn)1. G00013 + 2 H2O <=> G00014 + 2 alpha-D-Mannose (R05984, EC 3.2.1.114). Catalysed by alpha-mannosidase II: MAN2A2 (140895175), MAN2A1 (140911493).
Step 2: (GlcNAc)3 (Man)3 (Asn)1 => (GlcNAc)4 (Man)3 (Asn)1. UDP-N-acetyl-D-glucosamine + G00014 <=> UDP + G00015 (R05985, EC 2.4.1.143). Catalysed by alpha-1,6-mannosyl-glycoprotein beta-1,2-N-acetylglucosaminyltransferase: MGAT2 (140913553).
Step 3: (GlcNAc)4 (Man)3 (Asn)1 => (GlcNAc)5 (Man)3 (Asn)1. UDP-N-acetyl-D-glucosamine + G00015 <=> UDP + G00019 (R05986, EC 2.4.1.144). Catalysed by beta-1,4-mannosyl-glycoprotein beta-1,4-N-acetylglucosaminyltransferase: MGAT3 (140904322).
Step 4: From the product of step 2: (GlcNAc)4 (Man)3 (Asn)1 => (GlcNAc)5 (Man)3 (Asn)1. UDP-N-acetyl-D-glucosamine + G00015 <=> UDP + G00020 (R05987, EC 2.4.1.145). Catalysed by alpha-1,3-mannosylglycoprotein beta-1,4-N-acetylglucosaminyltransferase A/B: MGAT4D (140910410), MGAT4A (140914516), MGAT4B (140915576).
Step 5: (GlcNAc)5 (Man)3 (Asn)1 => (GlcNAc)6 (Man)3 (Asn)1. UDP-N-acetyl-D-glucosamine + G00020 <=> UDP + G00021 (R05991, EC 2.4.1.155). Catalysed by mannosyl alpha-1,6-glycoprotein beta-1,6-N-acetyl-glucosaminyltransferase, isozyme B: MGAT5B (140897635).
Step 6: (GlcNAc)6 (Man)3 (Asn)1 => (GlcNAc)7 (Man)3 (Asn)1. UDP-N-acetyl-D-glucosamine + G00021 <=> UDP + G00022 (R05992, EC 2.4.1.201). Catalysed by alpha-1,3-mannosylglycoprotein beta-1,4-N-acetylglucosaminyltransferase C: 140901397.
Step 7: From the product of step 2: (GlcNAc)4 (Man)3 (Asn)1 => Core fucose. GDP-L-fucose + G00015 <=> GDP + Core fucose (R05988, EC 2.4.1.68). Catalysed by glycoprotein 6-alpha-L-fucosyltransferase: FUT8 (140912932).
Step 8: Core fucose => (Gal)2 (GlcNAc)4 (LFuc)1 (Man)3 (Asn)1. 2 UDP-D-galactose + Core fucose <=> 2 UDP + G00017 (R05989, EC 2.4.1.38). Catalysed by beta-1,4-galactosyltransferase 1: B4GALT1 (140911903); beta-1,4-galactosyltransferase 2: B4GALT2 (140916378).
Step 9: (Gal)2 (GlcNAc)4 (LFuc)1 (Man)3 (Asn)1 => DS 3. Reaction R05990.

## Reaction sequence 2
Step 1: (Glc)3 (GlcNAc)2 (Man)9 (Asn)1 => (Glc)2 (GlcNAc)2 (Man)9 (Asn)1. H2O + G00009 <=> beta-D-Glucose + G00171 (R05979, EC 3.2.1.106). Catalysed by mannosyl-oligosaccharide glucosidase: MOGS (140910941).
Step 2: (Glc)2 (GlcNAc)2 (Man)9 (Asn)1 => (Glc)1 (GlcNAc)2 (Man)9 (Asn)1. H2O + G00171 <=> D-Glucose + G00010 (R05980, EC 3.2.1.207). Catalysed by mannosyl-oligosaccharide alpha-1,3-glucosidase: GANAB (140914405).
Step 3: (Glc)1 (GlcNAc)2 (Man)9 (Asn)1 => (GlcNAc)2 (Man)9 (Asn)1. H2O + G00010 <=> D-Glucose + G00011 (R05981, EC 3.2.1.207). Catalysed by mannosyl-oligosaccharide alpha-1,3-glucosidase: GANAB.
Step 4: (GlcNAc)2 (Man)9 (Asn)1 => (GlcNAc)2 (Man)8 (Asn)1. H2O + G00011 <=> D-Mannose + G10694 (R06722, EC 3.2.1.209). Catalysed by endoplasmic reticulum Man9GlcNAc2 1,2-alpha-mannosidase: MAN1B1 (140899311).
Step 5: (GlcNAc)2 (Man)8 (Asn)1 => (GlcNAc)2 (Man)5 (Asn)1. G10694 + 3 H2O <=> G00012 + 3 D-Mannose (R12479, EC 3.2.1.113). Catalysed by mannosyl-oligosaccharide alpha-1,2-mannosidase: MAN1A2 (140897662), MAN1C1 (140900501), MAN1A1 (140908977).

## Reaction sequence 3 (genes listed for only part of it)
Step 1: Dolichyl phosphate => N-Acetyl-D-glucosaminyldiphosphodolichol. Reaction R05969.
Step 2: N-Acetyl-D-glucosaminyldiphosphodolichol => N,N'-Chitobiosyldiphosphodolichol. UDP-N-acetyl-D-glucosamine + N-Acetyl-D-glucosaminyldiphosphodolichol <=> UDP + N,N'-Chitobiosyldiphosphodolichol (R05970, EC 2.4.1.141). Catalysed by beta-1,4-N-acetylglucosaminyltransferase: 140917741, 140917743; beta-1,4-N-acetylglucosaminyltransferase: ALG14 (140916059).
Step 3: N,N'-Chitobiosyldiphosphodolichol => (GlcNAc)2 (Man)1 (PP-Dol)1. GDP-D-mannose + N,N'-Chitobiosyldiphosphodolichol <=> GDP + G00003 (R05972, EC 2.4.1.142). Catalysed by beta-1,4-mannosyltransferase: ALG1 (140918359).
Step 4: (GlcNAc)2 (Man)1 (PP-Dol)1 => (GlcNAc)2 (Man)2 (PP-Dol)1. GDP-D-mannose + G00003 <=> GDP + G00004 (R05973, EC 2.4.1.132). Catalysed by alpha-1,3/alpha-1,6-mannosyltransferase: ALG2 (140907187).
Step 5: (GlcNAc)2 (Man)2 (PP-Dol)1 => (GlcNAc)2 (Man)3 (PP-Dol)1. GDP-D-mannose + G00004 <=> GDP + G00005 (R06238, EC 2.4.1.257). Catalysed by alpha-1,3/alpha-1,6-mannosyltransferase: ALG2.
Step 6: (GlcNAc)2 (Man)3 (PP-Dol)1 => (GlcNAc)2 (Man)4 (PP-Dol)1. G00005 + GDP-D-mannose <=> G10526 + GDP (R06127, EC 2.4.1.131). Catalysed by alpha-1,2-mannosyltransferase: ALG11 (140910899).
Step 7: (GlcNAc)2 (Man)4 (PP-Dol)1 => (GlcNAc)2 (Man)5 (PP-Dol)1. G10526 + GDP-D-mannose <=> G00006 + GDP (R06128, EC 2.4.1.131). Catalysed by alpha-1,2-mannosyltransferase: ALG11.
Step 8: (GlcNAc)2 (Man)5 (PP-Dol)1 => (GlcNAc)2 (Man)6 (PP-Dol)1. Dolichyl phosphate D-mannose + G00006 <=> Dolichyl phosphate + G10595 (R06258, EC 2.4.1.258). Catalysed by alpha-1,3-mannosyltransferase: ALG3 (140917107).
Step 9: (GlcNAc)2 (Man)6 (PP-Dol)1 => (GlcNAc)2 (Man)7 (PP-Dol)1. Dolichyl phosphate D-mannose + G10595 <=> Dolichyl phosphate + G10596 (R06259, EC 2.4.1.259). Catalysed by alpha-1,2-mannosyltransferase: ALG9 (140901766).
Step 10: (GlcNAc)2 (Man)7 (PP-Dol)1 => (GlcNAc)2 (Man)8 (PP-Dol)1. Dolichyl phosphate D-mannose + G10596 <=> Dolichyl phosphate + G10597 (R06260, EC 2.4.1.260). Catalysed by alpha-1,6-mannosyltransferase: ALG12 (140905289).
Step 11: (GlcNAc)2 (Man)8 (PP-Dol)1 => (GlcNAc)2 (Man)9 (PP-Dol)1. Dolichyl phosphate D-mannose + G10597 <=> Dolichyl phosphate + G00007 (R06261, EC 2.4.1.261). Catalysed by alpha-1,2-mannosyltransferase: ALG9.
Step 12: From the substrate of step 1: Dolichyl phosphate => Dolichyl beta-D-glucosyl phosphate. UDP-glucose + Dolichyl phosphate <=> UDP + Dolichyl beta-D-glucosyl phosphate (R01005, EC 2.4.1.117). Catalysed by dolichyl-phosphate beta-glucosyltransferase: ALG5 (140910692).
Step 13: Dolichyl beta-D-glucosyl phosphate + (GlcNAc)2 (Man)9 (PP-Dol)1 => (Glc)1 (GlcNAc)2 (Man)9 (PP-Dol)1. Dolichyl D-glucosyl phosphate + G00007 <=> Dolichyl phosphate + G10598 (R06262, EC 2.4.1.267). Catalysed by alpha-1,3-glucosyltransferase: ALG6 (140916208).
Step 14: (Glc)1 (GlcNAc)2 (Man)9 (PP-Dol)1 => (Glc)2 (GlcNAc)2 (Man)9 (PP-Dol)1. Dolichyl D-glucosyl phosphate + G10598 <=> Dolichyl phosphate + G10599 (R06263, EC 2.4.1.265). Catalysed by alpha-1,3-glucosyltransferase: ALG8 (140908440).
Step 15: (Glc)2 (GlcNAc)2 (Man)9 (PP-Dol)1 => (Glc)3 (GlcNAc)2 (Man)9 (PP-Dol)1. Reaction R06264.

## Further reactions
- (Glc)3 (GlcNAc)2 (Man)9 (PP-Dol)1 + Protein asparagine => Dolichyl diphosphate + (Glc)3 (GlcNAc)2 (Man)9 (Asn)1. Protein asparagine + G00008 <=> Dolichyl diphosphate + G00009 (R05976, EC 2.4.99.18). Catalysed by dolichyl-diphosphooligosaccharide---protein glycosyltransferase subunit 4: OST4 (140908414); dolichyl-diphosphooligosaccharide---protein glycosyltransferase: STT3A (140901542), STT3B (140907433); dolichyl-diphosphooligosaccharide---protein glycosyltransferase subunit 1 (ribophorin I): RPN1 (140914174); dolichyl-diphosphooligosaccharide---protein glycosyltransferase subunit 2 (ribophorin II): RPN2 (140897286); dolichyl-diphosphooligosaccharide---protein glycosyltransferase subunit DAD1/OST2: DAD1 (140896673); dolichyl-diphosphooligosaccharide---protein glycosyltransferase subunit DDOST/WBP1: DDOST (140899975); dolichyl-diphosphooligosaccharide---protein glycosyltransferase subunit MAGT1/TUSC3: TUSC3 (140910599), MAGT1 (140917734); oligosaccharyltransferase complex subunit OSTC: OSTC (140910299); transmembrane protein 258: TMEM258 (140912485); dolichyl-diphosphooligosaccharide--protein glycosyltransferase subunit KCP2: KRTCAP2 (140902637).
- Dolichol => Dolichyl phosphate. CTP + Dolichol <=> CDP + Dolichyl phosphate (R01018, EC 2.7.1.108). Catalysed by dolichol kinase: DOLK (140899328).
- GDP-mannose + Dolichyl phosphate => Dolichyl phosphate D-mannose. GDP-mannose + Dolichyl phosphate <=> GDP + Dolichyl phosphate D-mannose (R01009, EC 2.4.1.83). Catalysed by dolichol phosphate-mannose biosynthesis regulatory protein: DPM2 (140899172); dolichol-phosphate mannosyltransferase subunit 3: DPM3 (140902636).
- (GlcNAc)2 (Man)5 (Asn)1 => (GlcNAc)3 (Man)5 (Asn)1. UDP-N-acetyl-D-glucosamine + G00012 <=> UDP + G00013 (R05983, EC 2.4.1.101). Catalysed by alpha-1,3-mannosyl-glycoprotein beta-1,2-N-acetylglucosaminyltransferase: MGAT1 (140897910).
- Dolichyl diphosphate => Dolichyl phosphate. Dolichyl diphosphate + H2O <=> Dolichyl phosphate + Orthophosphate (R01004, EC 3.6.1.43). Catalysed by dolichyldiphosphatase: DOLPP1 (140899353).
- Polyprenol => Dolichol. Dolichol + NADP+ <=> Polyprenol + NADPH + H+ (R12299, EC 1.3.1.94). Catalysed by 3-oxo-5-alpha-steroid 4-dehydrogenase 3 / polyprenol reductase: SRD5A3 (140910617).
- Polyprenol => ditrans,polycis-Polyprenal. Polyprenol + NAD+ <=> ditrans,polycis-Polyprenal + NADH + H+ (R13402, EC 1.1.1.441). Catalysed by polyprenol dehydrogenase [NAD(P)H]: DHRSX (140914958).
- ditrans,polycis-Polyprenal => Dolichal. Dolichal + NADP+ <=> ditrans,polycis-Polyprenal + NADPH + H+ (R13444, EC 1.3.1.94). Catalysed by 3-oxo-5-alpha-steroid 4-dehydrogenase 3 / polyprenol reductase: SRD5A3.
- Dolichal => Dolichol. Dolichol + NADP+ <=> Dolichal + NADPH + H+ (R13403, EC 1.1.1.441). Catalysed by polyprenol dehydrogenase [NAD(P)H]: DHRSX.

## Interactions and regulation (reference wiring, genes placed by orthology)
- MAN1B1 is linked to MAN1A2/MAN1C1/MAN1A1 (relation type not given).
- MAN1A2/MAN1C1/MAN1A1 is linked to MGAT1 (relation type not given).

## Other genes on the map
- ST6GAL2 (140914073): beta-galactoside alpha-2,6-sialyltransferase (sialyltransferase 2) [K00779; EC 2.4.3.1]

The pathway described above: N-Glycan biosynthesis - Lepidochelys kempii (Atlantic ridley)
KEGG pathway lkp00510
Class: Metabolism > Glycan biosynthesis and metabolism

## Modules complete in this genome
- N-glycosylation by oligosaccharyltransferase (M00072)
- N-glycan precursor trimming (M00073)
- N-glycan biosynthesis, complex type (M00075)
